Arginine and proline metabolism in Succinimonas amylolytica DSM 2873
Subsystem of EMBL GEMs Succinimonas amylolytica DSM 2873, a genome-scale metabolic model of Succinimonas amylolytica DSM 2873. It holds 22 reactions and 17 genes.
The model file names no subsystems; reactions are grouped by the subsystem or pathway that their identifiers have in BiGG, VMH, KEGG or MetaCyc, so a group may be only a fragment of its pathway.

1. Acetylornithine deacetylase, EC 3.5.1.16
   N2-Acetyl-L-ornithine + H2O => Acetate + Ornithine  (cytosol)
   Genes: WP_019000736.1

2. Ornithine carbamoyltransferase, EC 2.1.3.3
   Carbamoyl phosphate + Ornithine <=> L-Citrulline + H+ + Phosphate  (cytosol)
   Genes: WP_019000739.1

3. Argininosuccinate synthase, EC 6.3.4.5
   L-Aspartate + ATP + L-Citrulline => AMP + N(omega)-(L-Arginino)succinate + H+ + Diphosphate  (cytosol)
   Genes: WP_019000740.1 or WP_019000741.1

4. Argininosuccinate lyase, EC 4.3.2.1
   N(omega)-(L-Arginino)succinate <=> L-Arginine + Fumarate  (cytosol)
   Genes: WP_019000741.1

5. Arginine succinyltransferase, EC 2.3.1.109
   L-Arginine + Succinyl-CoA => CoA + H+ + N2-Succinyl-L-arginine  (cytosol)

6. Succinylarginine dihydrolase, EC 3.5.3.23
   2 H+ + 2 H2O + N2-Succinyl-L-arginine => CO2 + 2 Ammonium + N2-Succinyl-L-ornithine  (cytosol)
   Genes: WP_019000371.1

7. Succinylornithine transaminase, EC 2.6.1.81
   2-Oxoglutarate + N2-Succinyl-L-ornithine => L-Glutamate + N2-Succinyl-L-glutamate 5-semialdehyde  (cytosol)
   Genes: WP_019000371.1

8. N-acetylglutamate synthase, EC 2.3.1.1
   Acetyl-CoA + L-Glutamate => N-Acetyl-L-glutamate + CoA + H+  (cytosol)
   Genes: WP_019003006.1

9. Acetylglutamate kinase, EC 2.7.2.8
   N-Acetyl-L-glutamate + ATP => N-Acetyl-L-glutamyl 5-phosphate + ADP  (cytosol)
   Genes: WP_084761400.1

10. N-acetyl-g-glutamyl-phosphate reductase, EC 1.2.1.38
   N-Acetyl-L-glutamate 5-semialdehyde + NADP+ + Phosphate <=> N-Acetyl-L-glutamyl 5-phosphate + H+ + NADPH  (cytosol)
   Genes: WP_019000737.1

11. Acetylornithine transaminase, EC 2.6.1.11
   N2-Acetyl-L-ornithine + 2-Oxoglutarate <=> N-Acetyl-L-glutamate 5-semialdehyde + L-Glutamate  (cytosol)
   Genes: WP_019000371.1

12. N-acetylornithine deacetylase
   N-Acetyl-L-glutamate 5-semialdehyde + H2O => Acetate + L-Glutamate 5-semialdehyde  (cytosol)
   Genes: WP_019000736.1

13. L-glutamate 5-semialdehyde dehydratase (spontaneous)
   L-Glutamate 5-semialdehyde => 1-Pyrroline-5-carboxylate + H+ + H2O  (cytosol)
   Genes: none (spontaneous)

14. Pyrroline-5-carboxylate reductase, EC 1.5.1.2
   1-Pyrroline-5-carboxylate + 2 H+ + NADPH => NADP+ + L-Proline  (cytosol)
   Genes: WP_019000777.1

15. Glutamate 5-kinase, EC 2.7.2.11
   ATP + L-Glutamate => ADP + L-Glutamate 5-phosphate  (cytosol)
   Genes: WP_044143662.1

16. Glutamate-5-semialdehyde dehydrogenase, EC 1.2.1.41
   L-Glutamate 5-phosphate + H+ + NADPH => L-Glutamate 5-semialdehyde + NADP+ + Phosphate  (cytosol)
   Genes: WP_019003058.1

17. Succinylglutamic semialdehyde dehydrogenase, EC 1.2.1.71
   H2O + NAD+ + N2-Succinyl-L-glutamate 5-semialdehyde => 2 H+ + NADH + N2-Succinyl-L-glutamate  (cytosol)

18. Succinylglutamate desuccinylase, EC 3.5.1.96
   H2O + N2-Succinyl-L-glutamate => L-Glutamate + Succinate  (cytosol)

19. Ornithine Decarboxylase, EC 4.1.1.17
   H+ + Ornithine => CO2 + Putrescine  (cytosol)
   Genes: WP_019001915.1

20. Aminopeptidase (pro-gly)
   H2O + L-Prolinylglycine => Glycine + L-Proline  (cytosol)
   Genes: WP_019001780.1 or WP_019002963.1 or WP_084761675.1

21. Arginine decarboxylase, EC 4.1.1.19
   L-Arginine + H+ => Agmatine + CO2  (periplasm)

22. Carbamoyl-phosphate synthase (glutamine-hydrolysing), EC 6.3.5.5
   2 ATP + L-Glutamine + H2O + Bicarbonate => 2 ADP + Carbamoyl phosphate + L-Glutamate + 2 H+ + Phosphate  (cytosol)
   Genes: WP_019001772.1 or WP_026297823.1 or (WP_019001772.1 and WP_026297823.1)

Genes: WP_084761400.1, WP_019003006.1, WP_019000736.1, WP_019000371.1, WP_019000737.1, WP_019001780.1, WP_019002963.1, WP_084761675.1, WP_019000741.1, WP_019000740.1, WP_019001772.1, WP_026297823.1, WP_019003058.1, WP_044143662.1, WP_019000739.1, WP_019001915.1, WP_019000777.1